Fatty acid beta-oxidation in Nocardioides marmoriginsengisoli

Class: Lipid metabolism. Proteins placed by automatic annotation (unreviewed entries).

Member: 3-hydroxyacyl-CoA dehydrogenase (EC 1.1.1.35). Genes: EFK50_20155 (A0A3N0CBD8), EFK50_13505 (A0A3N0CH49)
  a (3S)-3-hydroxyacyl-CoA + NAD(+) = a 3-oxoacyl-CoA + NADH + H(+) [RHEA:22432]
Other members. Genes: EFK50_14850 (A0A3N0CHQ3)
